Legionella pneumophila C7_O
===========================

Carbohydrate-active enzymes of this genome, by CAZy family (locus or protein name [GenBank protein]).
Taxonomy ID: 446
Lineage: cellular organisms; Bacteria; Pseudomonadati; Pseudomonadota; Gammaproteobacteria; Legionellales; Legionellaceae; Legionella
Glycoside Hydrolases (GH) in 20 proteins; GlycosylTransferases (GT) in 22 proteins; Carbohydrate Esterases (CE) in 2 proteins; Carbohydrate-Binding Modules (CBM) in 5 proteins

GH3
  A9E83_04360 [AOU42583.1]
  A9E83_05920 [AOU42878.1]
GH5
  A9E83_09350 [AOU43517.1]
GH13
  A9E83_12475 [AOU44103.1]
  A9E83_08115 [AOU43297.1]
  A9E83_08105 [AOU43295.1]
GH15
  A9E83_02100 [AOU42171.1]
GH18
  A9E83_05530 [AOU42804.1]
  A9E83_10865 [AOU43804.1]
GH23
  A9E83_03270 [AOU44598.1]
GH23+CBM50+CBM50
  A9E83_05565 [AOU42810.1]
GH23+CBM50+CBM50+CBM50
  A9E83_06225 [AOU42936.1]
GH33
  A9E83_14565 [AOU44501.1]
GH73
  A9E83_06090 (FlgJ) [AOU42910.1]
GH102
  A9E83_12560 [AOU44119.1]
  A9E83_09740 [AOU43591.1]
GH103
  A9E83_14455 [AOU44480.1]
  A9E83_09125 [AOU43480.1]
GHnc
  A9E83_06805 [AOU43050.1]
  A9E83_07290 [AOU43142.1]
GT2
  A9E83_03830 [AOU42483.1]
  A9E83_03815 (fragment) [AOU42480.1]
  A9E83_06785 [AOU43046.1]
  A9E83_03825 [AOU42482.1]
  A9E83_12210 [AOU44053.1]
  A9E83_04040 [AOU42522.1]
GT4
  A9E83_14350 [AOU44460.1]
  A9E83_07915 [AOU44637.1]
GT9
  A9E83_13330 [AOU44269.1]
GT19
  A9E83_06610 [AOU43012.1]
  A9E83_14595 [AOU44507.1]
GT28
  A9E83_03975 [AOU42510.1]
GT30
  A9E83_11490 [AOU43920.1]
GT32
  A9E83_09660 [AOU43576.1]
GT51
  A9E83_04565 [AOU42622.1]
  A9E83_08075 [AOU43290.1]
GT88
  A9E83_06595 [AOU43009.1]
  A9E83_07195 [AOU43125.1]
  A9E83_14150 [AOU44421.1]
GT119
  A9E83_12925 [AOU44189.1]
  A9E83_06625 [AOU43015.1]
GT121
  A9E83_04045 [AOU42523.1]
CE4
  A9E83_07940 [AOU43263.1]
CE11
  A9E83_12890 [AOU44182.1]
CBM50
  A9E83_12830 [AOU44170.1]
  A9E83_06170 [AOU42925.1]
  A9E83_13350 [AOU44273.1]